Organism: Ananas comosus
Source: MapMan bin assignment (PLAZA 5.0)

Genes assigned to this bin (3):
- LOC109720515 (protein EMSY-LIKE 3-like)
- Aco015678
- Aco015344

MapMan bin: Chromatin organisation > post-translational histone modification > histone lysine methylation > histone methylation reader activities > histone H3K36 methylation reader (EML)
Identifier: 12.3.3.9.2
Parent bin: Chromatin organisation > post-translational histone modification > histone lysine methylation > histone methylation reader activities
